UMP biosynthesis via de novo pathway in Monosiga brevicollis

Class: Pyrimidine metabolism. Proteins placed by automatic annotation (unreviewed entries).

Sub-pathway: (S)-dihydroorotate from bicarbonate
Step 2 of 3: aspartate carbamoyltransferase (EC 2.1.3.2); carbamoyl-phosphate synthase (glutamine-hydrolyzing) (EC 6.3.5.5); carbamoyl-phosphate synthase (ammonia) (EC 6.3.4.16); glutaminase (EC 3.5.1.2). Genes: MONBRDRAFT_37518 (A9V282)
  carbamoyl phosphate + L-aspartate = N-carbamoyl-L-aspartate + phosphate + H(+) [RHEA:20013]
  hydrogencarbonate + L-glutamine + 2 ATP + H2O = carbamoyl phosphate + L-glutamate + 2 ADP + phosphate + 2 H(+) [RHEA:18633]
  hydrogencarbonate + NH4(+) + 2 ATP = carbamoyl phosphate + 2 ADP + phosphate + 2 H(+) [RHEA:18029]
  L-glutamine + H2O = L-glutamate + NH4(+) [RHEA:15889]

Sub-pathway: orotate from (S)-dihydroorotate (quinone route)
Step 1 of 1: dihydroorotate dehydrogenase (quinone) (EC 1.3.5.2). Genes: MONBRDRAFT_39284 (A9VDH7)
  (S)-dihydroorotate + a quinone = orotate + a quinol [RHEA:30187]

Not placed at a step:
Other members. Genes: MONBRDRAFT_32885 (A9V2A7), MONBRDRAFT_27072 (A9V482)
